MapMan bin: Amino acid metabolism > biosynthesis > shikimate family > phenylalanine and tyrosine > chorismate mutase
Species: Zostera marina
Database: MapMan bin assignment (PLAZA 5.0)
Identifier: 4.1.5.2.1
Parent bin: Amino acid metabolism > biosynthesis > shikimate family > phenylalanine and tyrosine

Genes assigned to this bin (3):
- Zosma01g04250
- Zosma03g06430
- Zosma06g22470
